EMBL GEMs Demequina lutea NBRC 106155: Glutamate metabolism
Organism: Demequina lutea NBRC 106155
3 reactions and 3 genes.
The model file names no subsystems; reactions are grouped by the subsystem or pathway that their identifiers have in BiGG, VMH, KEGG or MetaCyc, so a group may be only a fragment of its pathway.

reaction | equation | compartment | EC | gene rule | PMID
Glutaminase | L-Glutamine + H2O -> L-Glutamate + Ammonium | cytosol | 6.3.5.5 | WP_062075115.1 or WP_062076316.1 | -
Glutamate dehydrogenase  NAD | L-Glutamate + H2O + Nicotinamide adenine dinucleotide -> 2-Oxoglutarate + H+ + Nicotinamide adenine dinucleotide - reduced + Ammonium | cytosol | 1.4.1.4 | WP_062074553.1 | -
Glutamate dehydrogenase (NADP) | L-Glutamate + H2O + Nicotinamide adenine dinucleotide phosphate <-> 2-Oxoglutarate + H+ + Nicotinamide adenine dinucleotide phosphate - reduced + Ammonium | cytosol | 1.4.1.4 | WP_062074553.1 | -

Genes: WP_062074553.1, WP_062075115.1, WP_062076316.1